Protein biosynthesis > ribosome biogenesis > large ribosomal subunit (LSU) > LSU proteome > component RPL10a
Chlamydomonas reinhardtii, MapMan bin assignment (PLAZA 5.0)

Identifier: 17.1.2.1.10
Parent bin: Protein biosynthesis > ribosome biogenesis > large ribosomal subunit (LSU) > LSU proteome

Genes assigned to this bin (1):
- CHLRE_02g101350v5 (uncharacterized protein)
